Porphyrin and chlorophyll metabolism in TM7 phylum sp. oral taxon 952
Subsystem of 2572089.3 (emmamglass/Bacterial_Pathogens_GENRE_Database), a genome-scale metabolic model of TM7 phylum sp. oral taxon 952. It holds 7 reactions and 5 genes.
The model file names no subsystems; reactions are grouped by the subsystem or pathway that their identifiers have in BiGG, VMH, KEGG or MetaCyc, so a group may be only a fragment of its pathway.
The model names genes by KEGG entries, such as pth:PTH_0951. These are probably homologs, not this organism's own genes.

- Cobalt-precorrin 5B + S-Adenosyl-L-methionine <-> Cobalt-precorrin 6 + S-Adenosyl-homocysteine + H+ in the cytosol. S-Adenosyl-L-Methionine:Cobalt-Precorrin-5B (C1)-Methyltransferase (EC 2.1.1.195), encoded by pth:PTH_0951.
- Co2+ + Sirohydrochlorin <-> Cobalt-precorrin 2 + 2 H+ in the cytosol. Anaerobic Cobalt Chelatase (EC 4.99.1.3), encoded by kal:KALB_1452.
- Adenosyl cobyrinate diamide + 4 H2O + 4 ATP + 4 L-Glutamine <-> Adenosylcobyric acid + 4 ADP + 4 Phosphate + 4 L-Glutamate + 4 H+ in the cytosol. adenosylcobyric acid synthase (glutamine-hydrolysing) (EC 6.3.5.10), encoded by cazo:G3A45_03415.
- tRNA-Glu + ATP + L-Glutamate <-> L-Glutamyl-tRNA-Glu + PPi + AMP + H+ in the cytosol. Glutamate--Trna Ligase (EC 6.1.1.17, 6.1.1.24), encoded by sox:TM7x_01355.
- 2 ProtoporphyrinogenIX + 3 O2 <-> 6 H2O + 2 Protoporphyrin in the cytosol. Protoporphyrinogen-IX:oxygen oxidoreductase (EC 1.3.3.4), no gene assigned.
- Mg + Protoporphyrin + H2O + ATP <-> Mg-protoporphyrin IX + ADP + Phosphate + 3 H+ in the cytosol. Magnesium-protoporphyrin IX chelatase (EC 6.6.1.1), encoded by tid:Thein_1998.
- 3 O2 + ProtoporphyrinogenIX <-> 3 H2O2 + Protoporphyrin in the cytosol. Protoporphyrinogen Oxidase (EC 1.3.3.4), no gene assigned.